Receptor: MMP2
Organism: Canis lupus familiaris

Ligands in cell-cell communication lists:
1. TIMP2 (Metalloproteinase inhibitor 2): listed by ConnectomeDB2025; inferred from the human pair; PMID 12755684, 14631378
2. TIMP3: listed by ConnectomeDB2025; inferred from the human pair; PMID 10196161